Organism: Oryza sativa ssp. indica
Source: MapMan bin assignment (PLAZA 5.0)

GTP-cyclohydrolase (1):
OsR498G0409435600.01

Dihydroneopterin aldolase (1):
OsR498G0816597300.01

MapMan bin: Coenzyme metabolism > tetrahydrofolate metabolism > pterin biosynthesis
Identifier: 7.5.2
Parent bin: Coenzyme metabolism > tetrahydrofolate metabolism
Child terms with annotated genes: Coenzyme metabolism > tetrahydrofolate metabolism > pterin biosynthesis > GTP-cyclohydrolase (GCH1) (1); Coenzyme metabolism > tetrahydrofolate metabolism > pterin biosynthesis > dihydroneopterin aldolase (1)
